Enterobactin biosynthesis in Limimaricola cinnabarinus LL-001

Class: Siderophore biosynthesis. Proteins placed by automatic annotation (unreviewed entries).

Other members. Genes: MBELCI_2410 (U3ANQ2)
